Bacterial chemotaxis - Neisseria bacilliformis
KEGG pathway nbc02030
Organism: Neisseria bacilliformis (Prokaryotes > Bacteria > Betaproteobacteria > Neisseria)
The steps and any description are KEGG's general ones. This genome's genes are matched to them by orthology.
Class: Cellular Processes > Cell motility

Chemotaxis is the process by which cells sense chemical gradients in their environment and then move towards more favorable conditions. In chemotaxis, events at the receptors control autophosphorylation of the CheA histidine kinase, and the phosphohistidine is the substrate for the response regulator CheY, which catalyzes the transfer of the phosphoryl group to a conserved aspartate. The resulting CheY-P can interact with the switch mechanism in the motor. This interaction causes a change in behavior, such as in direction or speed of rotation of flagella.

Interactions and regulation (reference wiring, genes placed by orthology)
- Key: -> activation, -| inhibition, => induced expression, =| repressed expression, --- binding, -+- dissociation, ..> indirect effect, -/- lost interaction, ... state change.
- H3L91_02955 [cheA] -> H3L91_02950 [cheY] (phosphorylation)
- H3L91_02945 [cheX] -| H3L91_02950 [cheY] (dephosphorylation)

Genes
- H3L91_02955: chemotaxis protein CheA [K03407; EC 2.7.13.3]
- H3L91_02950: response regulator [K03413]
- H3L91_02945: chemotaxis protein CheX [K03409]
